Pathway: Cobalamin transport and metabolism - Chenggangzhangella methanolivorans
KEGG pathway cmet04980
Organism: Chenggangzhangella methanolivorans (Prokaryotes > Bacteria > Alphaproteobacteria > Chenggangzhangella)
Projected from a reference pathway through KEGG orthologs, so not all of it need apply to this organism.
Only part of this genome's gene assignments is listed here.
Class: Organismal Systems > Digestive system

## Interactions and regulation (reference wiring, genes placed by orthology)
K6K41_15595 [MMAB] activates Cob(II)alamin by binding.
Cobamide coenzyme activates scpA/K6K41_04010 [MUT].
Cobamide coenzyme binds meaB.
meaB binds scpA/K6K41_04010 [MUT].

## Genes
K6K41_15595: cob(I)yrinic acid a,c-diamide adenosyltransferase [K00798; EC 2.5.1.17]
K6K41_04010: hypothetical protein [K01847; EC 5.4.99.2]
scpA (K6K41_04020): methylmalonyl-CoA mutase [K01847; EC 5.4.99.2]
meaB (K6K41_04035): GTPase [K07588; EC 3.6.5.-]
